Atrazine degradation - Kluyvera cryocrescens
KEGG pathway kcy00791
Organism: Kluyvera cryocrescens (Prokaryotes > Bacteria > Enterobacteria > Kluyvera)
Projected from a reference pathway through KEGG orthologs, so not all of it need apply to this organism.
Class: Metabolism > Xenobiotics biodegradation and metabolism

Reactions
* Urea => Urea-1-carboxylate. ATP + Urea + HCO3- <=> ADP + Orthophosphate + Urea-1-carboxylate (R00774, EC 6.3.4.6). Catalysed by urea/guanidine carboxylase: uca (RIN60_18085).
* Urea-1-carboxylate => CO2. Urea-1-carboxylate + H2O <=> 2 CO2 + 2 Ammonia (R00005, EC 3.5.1.54). Catalysed by allophanate hydrolase: atzF (RIN60_18090).
* ATP + Guanidine + HCO3- <=> ADP + Orthophosphate + Carboxyguanidine (R13626, EC 6.3.4.26). Catalysed by urea/guanidine carboxylase: uca.
